Pantothenate/CoA biosynthesis in Candidatus Levybacteria bacterium

Genome GCA_016432345.1 (Other_Bacteria); 5 of 13 orthologous groups present.

- aPPS, Archaeal pantothenate synthetase (pantoate--beta-alanine ligase, ADP-forming) (COG1701; EC 6.3.2.44): HYV37_00730 (QQG40833.1, 247 aa)
- PoK, Archaeal pantoate kinase (COG1829; EC 2.7.1.169): HYV37_00725 (QQG40832.1, 279 aa)
- CoaBC, Phosphopantothenoylcysteine synthetase (COG0452; EC 4.1.1.36;EC 6.3.2.5): HYV37_00720 (QQG40831.1, 392 aa)
- CAB4, Phosphopantetheine adenylyltransferase (COG1019; EC 2.7.7.3): HYV37_01470 (QQG40973.1, 336 aa)
- CoaE, Dephospho-CoA kinase (COG0237; EC 2.7.1.24): HYV37_01320 (QQG40946.1, 180 aa)
Not found in this genome: PanB (COG0413), PanE (COG1893), PanD (COG0853), GadA (COG0076), PanC (COG0414), CoaA (COG1072), PanK (COG5146), CoaD (COG0669)
